Organism: Xanthomonas graminis pv. arrhenatheri LMG 727. Proteins placed by automatic annotation (unreviewed entries).

Sub-pathway: 2-amino-4-hydroxy-6-hydroxymethyl-7,8-dihydropteridine diphosphate from 7,8-dihydroneopterin triphosphate
Step 3 of 4: dihydroneopterin aldolase (EC 4.1.2.25); 7,8-dihydroneopterin epimerase (EC 5.1.99.8). Genes: XTALMG727_0448 (A0A0K2ZCD6)
  7,8-dihydroneopterin = 6-hydroxymethyl-7,8-dihydropterin + glycolaldehyde [RHEA:10540]
  7,8-dihydroneopterin = 7,8-dihydromonapterin [RHEA:45328]

Sub-pathway: 7,8-dihydrofolate from 2-amino-4-hydroxy-6-hydroxymethyl-7,8-dihydropteridine diphosphate and 4-aminobenzoate
Step 1 of 2: dihydropteroate synthase (EC 2.5.1.15). Genes: folP (XTALMG727_3143, A0A0K2ZXV2)
  (7,8-dihydropterin-6-yl)methyl diphosphate + 4-aminobenzoate = 7,8-dihydropteroate + diphosphate [RHEA:19949]
Step 2 of 2: tetrahydrofolate synthase (EC 6.3.2.17); dihydrofolate synthase (EC 6.3.2.12). Genes: folC (XTALMG727_1934, A0A0K2ZQC1)
  (6S)-5,6,7,8-tetrahydrofolyl-(gamma-L-Glu)(n) + L-glutamate + ATP = (6S)-5,6,7,8-tetrahydrofolyl-(gamma-L-Glu)(n+1) + ADP + phosphate + H(+) [RHEA:10580]
  7,8-dihydropteroate + L-glutamate + ATP = 7,8-dihydrofolate + ADP + phosphate + H(+) [RHEA:23584]
  (6R)-5,10-methylenetetrahydrofolyl-(gamma-L-Glu)(n) + L-glutamate + ATP = (6R)-5,10-methylenetetrahydrofolyl-(gamma-L-Glu)(n+1) + ADP + phosphate + H(+) [RHEA:51912]
  10-formyltetrahydrofolyl-(gamma-L-Glu)(n) + L-glutamate + ATP = 10-formyltetrahydrofolyl-(gamma-L-Glu)(n+1) + ADP + phosphate + H(+) [RHEA:51904]

Not placed at a step:
Other members. Genes: XTALMG727_0229 (A0A0K2ZE66), XTALMG727_2444 (A0A0K2ZS93), folK (XTALMG727_3391, A0A0K2ZZT8)

Pathway: tetrahydrofolate biosynthesis (cofactor biosynthesis) in Xanthomonas graminis pv. arrhenatheri LMG 727.
